Protein lipoylation via endogenous pathway in Methylophilus medardicus

Class: Protein modification. Proteins placed by automatic annotation (unreviewed entries).

Sub-pathway: protein N(6)-(lipoyl)lysine from octanoyl-[acyl-carrier-protein]
Step 1 of 2: lipoyl(octanoyl) transferase (EC 2.3.1.181). Genes: lipB (FIU01_00315, A0A5B8CPF8)
  octanoyl-[ACP] + L-lysyl-[protein] = N(6)-octanoyl-L-lysyl-[protein] + holo-[ACP] + H(+) [RHEA:17665]
Step 2 of 2: lipoyl synthase (EC 2.8.1.8). Genes: lipA (FIU01_00310, A0A5B8CPB8)
  [[Fe-S] cluster scaffold protein carrying a second [4Fe-4S](2+) cluster] + N(6)-octanoyl-L-lysyl-[protein] + 2 oxidized [2Fe-2S]-[ferredoxin] + 2 S-adenosyl-L-methionine + 4 H(+) = [[Fe-S] cluster scaffold protein] + N(6)-[(R)-dihydrolipoyl]-L-lysyl-[protein] + 4 Fe(3+) + 2 hydrogen sulfide + 2 5'-deoxyadenosine + 2 L-methionine + 2 reduced [2Fe-2S]-[ferredoxin] [RHEA:16585]
